Organism: Eutrema salsugineum
Source: PlantRegMap
Method: promoter scan with the factor's binding motif, no further support

Genes with the motif in their promoter (346):
Thhalv10000064m.g, Thhalv10000066m.g, Thhalv10000091m.g, Thhalv10000096m.g, Thhalv10000156m.g, Thhalv10000411m.g, Thhalv10000481m.g, Thhalv10000508m.g, Thhalv10000544m.g, Thhalv10000601m.g, Thhalv10000716m.g, Thhalv10000810m.g, Thhalv10000840m.g, Thhalv10000868m.g, Thhalv10000936m.g, Thhalv10000962m.g, Thhalv10001133m.g, Thhalv10001137m.g, Thhalv10001163m.g, Thhalv10001242m.g, Thhalv10001259m.g, Thhalv10001316m.g, Thhalv10001442m.g, Thhalv10001448m.g, Thhalv10001486m.g,
Thhalv10001619m.g, Thhalv10001649m.g, Thhalv10001652m.g, Thhalv10001659m.g, Thhalv10001762m.g, Thhalv10002195m.g, Thhalv10002422m.g, Thhalv10002423m.g, Thhalv10002555m.g, Thhalv10002608m.g, Thhalv10002613m.g, Thhalv10002661m.g, Thhalv10002691m.g, Thhalv10002841m.g, Thhalv10002868m.g, Thhalv10002904m.g, Thhalv10002906m.g, Thhalv10003061m.g, Thhalv10003194m.g, Thhalv10003245m.g, Thhalv10003401m.g, Thhalv10003534m.g, Thhalv10003540m.g, Thhalv10003582m.g, Thhalv10003726m.g,
Thhalv10003897m.g, Thhalv10003930m.g, Thhalv10003960m.g, Thhalv10003964m.g, Thhalv10004012m.g, Thhalv10004025m.g, Thhalv10004189m.g, Thhalv10004357m.g, Thhalv10004371m.g, Thhalv10004438m.g, Thhalv10004692m.g, Thhalv10004836m.g, Thhalv10004855m.g, Thhalv10005443m.g, Thhalv10005584m.g, Thhalv10005803m.g, Thhalv10005823m.g, Thhalv10005934m.g, Thhalv10006082m.g, Thhalv10006084m.g, Thhalv10006096m.g, Thhalv10006104m.g, Thhalv10006182m.g, Thhalv10006233m.g, Thhalv10006391m.g,
Thhalv10006392m.g, Thhalv10006437m.g, Thhalv10006487m.g, Thhalv10006503m.g, Thhalv10006602m.g, Thhalv10006863m.g, Thhalv10007033m.g, Thhalv10007126m.g, Thhalv10007162m.g, Thhalv10007201m.g, Thhalv10007311m.g, Thhalv10007384m.g, Thhalv10007532m.g, Thhalv10007658m.g, Thhalv10007918m.g, Thhalv10007931m.g, Thhalv10008080m.g, Thhalv10008133m.g, Thhalv10008268m.g, Thhalv10008275m.g, Thhalv10008335m.g, Thhalv10008409m.g, Thhalv10008486m.g, Thhalv10008489m.g, Thhalv10008530m.g,
Thhalv10008567m.g, Thhalv10008642m.g, Thhalv10008645m.g, Thhalv10008736m.g, Thhalv10008750m.g, Thhalv10008869m.g, Thhalv10008884m.g, Thhalv10009231m.g, Thhalv10009310m.g, Thhalv10009326m.g, Thhalv10009416m.g, Thhalv10009445m.g, Thhalv10009460m.g, Thhalv10009653m.g, Thhalv10009673m.g, Thhalv10009770m.g, Thhalv10009788m.g, Thhalv10009792m.g, Thhalv10009805m.g, Thhalv10009829m.g, Thhalv10009982m.g, Thhalv10010008m.g, Thhalv10010037m.g, Thhalv10010148m.g, Thhalv10010190m.g,
Thhalv10010225m.g, Thhalv10010270m.g, Thhalv10010271m.g, Thhalv10010318m.g, Thhalv10010324m.g, Thhalv10010533m.g, Thhalv10010541m.g, Thhalv10010580m.g, Thhalv10010645m.g, Thhalv10010796m.g, Thhalv10010820m.g, Thhalv10010934m.g, Thhalv10010945m.g, Thhalv10010964m.g, Thhalv10011012m.g, Thhalv10011065m.g, Thhalv10011138m.g, Thhalv10011143m.g, Thhalv10011262m.g, Thhalv10011867m.g, Thhalv10012015m.g, Thhalv10012109m.g, Thhalv10012490m.g, Thhalv10012638m.g, Thhalv10012664m.g,
Thhalv10012903m.g, Thhalv10012947m.g, Thhalv10012975m.g, Thhalv10013069m.g, Thhalv10013084m.g, Thhalv10013236m.g, Thhalv10013359m.g, Thhalv10013408m.g, Thhalv10013634m.g, Thhalv10013696m.g, Thhalv10013809m.g, Thhalv10013842m.g, Thhalv10014065m.g, Thhalv10014148m.g, Thhalv10014220m.g, Thhalv10014380m.g, Thhalv10014413m.g, Thhalv10014679m.g, Thhalv10014786m.g, Thhalv10015092m.g, Thhalv10015162m.g, Thhalv10015163m.g, Thhalv10015258m.g, Thhalv10015357m.g, Thhalv10015399m.g,
Thhalv10015473m.g, Thhalv10015476m.g, Thhalv10015495m.g, Thhalv10015497m.g, Thhalv10015542m.g, Thhalv10015601m.g, Thhalv10015662m.g, Thhalv10015671m.g, Thhalv10015725m.g, Thhalv10015898m.g, Thhalv10016014m.g, Thhalv10016119m.g, Thhalv10016228m.g, Thhalv10016252m.g, Thhalv10016338m.g, Thhalv10016377m.g, Thhalv10016513m.g, Thhalv10016557m.g, Thhalv10016581m.g, Thhalv10016606m.g, Thhalv10016914m.g, Thhalv10017002m.g, Thhalv10017196m.g, Thhalv10017237m.g, Thhalv10017474m.g,
Thhalv10017477m.g, Thhalv10017618m.g, Thhalv10017629m.g, Thhalv10017691m.g, Thhalv10017809m.g, Thhalv10017849m.g, Thhalv10018105m.g, Thhalv10018190m.g, Thhalv10018258m.g, Thhalv10018387m.g, Thhalv10018417m.g, Thhalv10018422m.g, Thhalv10018467m.g, Thhalv10018501m.g, Thhalv10018778m.g, Thhalv10018780m.g, Thhalv10018799m.g, Thhalv10019106m.g, Thhalv10019178m.g, Thhalv10019237m.g, Thhalv10019330m.g, Thhalv10019355m.g, Thhalv10019365m.g, Thhalv10019435m.g, Thhalv10019456m.g,
Thhalv10019504m.g, Thhalv10019943m.g, Thhalv10020099m.g, Thhalv10020475m.g, Thhalv10020500m.g, Thhalv10020624m.g, Thhalv10020669m.g, Thhalv10020706m.g, Thhalv10020750m.g, Thhalv10020751m.g, Thhalv10020844m.g, Thhalv10020978m.g, Thhalv10020996m.g, Thhalv10021046m.g, Thhalv10021071m.g, Thhalv10021081m.g, Thhalv10021448m.g, Thhalv10021508m.g, Thhalv10021588m.g, Thhalv10021611m.g, Thhalv10021622m.g, Thhalv10021647m.g, Thhalv10021973m.g, Thhalv10022008m.g, Thhalv10022068m.g,
Thhalv10022151m.g, Thhalv10022258m.g, Thhalv10022350m.g, Thhalv10022543m.g, Thhalv10022795m.g, Thhalv10023230m.g, Thhalv10023246m.g, Thhalv10023360m.g, Thhalv10023427m.g, Thhalv10023540m.g, Thhalv10023565m.g, Thhalv10023592m.g, Thhalv10023820m.g, Thhalv10023826m.g, Thhalv10023945m.g, Thhalv10023973m.g, Thhalv10024032m.g, Thhalv10024080m.g, Thhalv10024140m.g, Thhalv10024211m.g, Thhalv10024294m.g, Thhalv10024302m.g, Thhalv10024467m.g, Thhalv10024547m.g, Thhalv10024631m.g,
Thhalv10024706m.g, Thhalv10024752m.g, Thhalv10024837m.g, Thhalv10024894m.g, Thhalv10024974m.g, Thhalv10025086m.g, Thhalv10025163m.g, Thhalv10025189m.g, Thhalv10025235m.g, Thhalv10025283m.g, Thhalv10025302m.g, Thhalv10025323m.g, Thhalv10025391m.g, Thhalv10025470m.g, Thhalv10025500m.g, Thhalv10025505m.g, Thhalv10025639m.g, Thhalv10025660m.g, Thhalv10025755m.g, Thhalv10025882m.g, Thhalv10026013m.g, Thhalv10026021m.g, Thhalv10026148m.g, Thhalv10026257m.g, Thhalv10026290m.g,
Thhalv10026412m.g, Thhalv10026635m.g, Thhalv10026718m.g, Thhalv10026849m.g, Thhalv10026917m.g, Thhalv10027077m.g, Thhalv10027081m.g, Thhalv10027095m.g, Thhalv10027194m.g, Thhalv10027224m.g, Thhalv10027523m.g, Thhalv10027618m.g, Thhalv10027773m.g, Thhalv10027838m.g, Thhalv10027847m.g, Thhalv10027870m.g, Thhalv10027882m.g, Thhalv10027905m.g, Thhalv10027952m.g, Thhalv10027981m.g, Thhalv10027984m.g, Thhalv10028032m.g, Thhalv10028121m.g, Thhalv10028145m.g, Thhalv10028254m.g,
Thhalv10028290m.g, Thhalv10028419m.g, Thhalv10028438m.g, Thhalv10028461m.g, Thhalv10028485m.g, Thhalv10028491m.g, Thhalv10028507m.g, Thhalv10028534m.g, Thhalv10028538m.g, Thhalv10028559m.g, Thhalv10028809m.g, Thhalv10028823m.g, Thhalv10028848m.g, Thhalv10028960m.g, Thhalv10029000m.g, Thhalv10029078m.g, Thhalv10029106m.g, Thhalv10029249m.g, Thhalv10029260m.g, Thhalv10029389m.g, Thhalv10029467m.g

Regulon: Thhalv10001568m.g targets
